One subsystem of Aliivibrio_sp__S50_bc45__testmultiplegenomes_RAST_fbamodel_SEED_model (TheMEMOLab/SalmonMicrobialGenomeAtlas_SMGA), a genome-scale metabolic model of Aliivibrio sp.: 11 reactions and 11 genes.
The model file names no subsystems; reactions are grouped by the subsystem or pathway that their identifiers have in BiGG, VMH, KEGG or MetaCyc, so a group may be only a fragment of its pathway.

- Phosphate + Oxaloacetate + H+ ⇌ H2O + CO2 + Phosphoenolpyruvate in the cytosol_0. phosphate oxaloacetate carboxy lyase adding phosphatephosphoenolpyruvate forming (EC 4.1.1.31), encoded by Aliivibrio_sp._S50_bc45__testmultiplegenomes.RAST.CDS.265.
- H2O + (R)-S-Lactoylglutathione → GSH + H+ + D-Lactate in the cytosol_0. S Lactoylglutathione hydrolase (EC 3.1.2.6), encoded by Aliivibrio_sp._S50_bc45__testmultiplegenomes.RAST.CDS.2660.
- (R)-S-Lactoylglutathione ⇌ GSH + 2-Oxopropanal in the cytosol_0. S Lactoylglutathione methylglyoxal lyase isomerizing (EC 4.4.1.5), encoded by Aliivibrio_sp._S50_bc45__testmultiplegenomes.RAST.CDS.1479.
- NAD + D-Lactate ⇌ NADH + Pyruvate + H+ in the cytosol_0. Lactate NAD plus oxidoreductase (EC 1.1.1.28), encoded by Aliivibrio_sp._S50_bc45__testmultiplegenomes.RAST.CDS.1604.
- H2O + ATP + Pyruvate → Phosphate + AMP + Phosphoenolpyruvate + 3 H+ in the cytosol_0. ATP:pyruvate,water phosphotransferase (EC 2.7.9.2), encoded by Aliivibrio_sp._S50_bc45__testmultiplegenomes.RAST.CDS.1795.
- CoA + Pyruvate → Acetyl-CoA + Formate in the cytosol_0. Acetyl-CoA:formate C-acetyltransferase (EC 2.3.1.54), encoded by Aliivibrio_sp._S50_bc45__testmultiplegenomes.RAST.CDS.2289.
- H2O + Acetyl-CoA + Glyoxalate → CoA + H+ + L-Malate in the cytosol_0. acetyl CoA glyoxylate C acetyltransferase thioester hydrolysing carboxymethyl forming (EC 2.3.3.9, 4.1.3.2), encoded by Aliivibrio_sp._S50_bc45__testmultiplegenomes.RAST.CDS.2694.
- NAD + L-Malate → NADH + CO2 + Pyruvate in the cytosol_0. S malate NAD plus oxidoreductase decarboxylating (EC 1.1.1.38, 1.1.1.39), encoded by Aliivibrio_sp._S50_bc45__testmultiplegenomes.RAST.CDS.2208.
- NADP + L-Malate → NADPH + CO2 + Pyruvate in the cytosol_0. (S)-Malate:NADP+ oxidoreductase(oxaloacetate-decarboxylating) (EC 1.1.1.40), encoded by Aliivibrio_sp._S50_bc45__testmultiplegenomes.RAST.CDS.228.
- H2O + NAD + L-Lactaldehyde ⇌ NADH + 2 H+ + L-Lactate in the cytosol_0. (S)-lactaldehyde:NAD+ oxidoreductase (EC 1.2.1.-, 1.2.1.21, 1.2.1.22), encoded by Aliivibrio_sp._S50_bc45__testmultiplegenomes.RAST.CDS.1219.
- H2O + Acetylphosphate → Phosphate + Acetate + H+ in the cytosol_0. Acetyl phosphate phosphohydrolase (EC 3.6.1.7), encoded by Aliivibrio_sp._S50_bc45__testmultiplegenomes.RAST.CDS.2131.

Subsystem: Pyruvate metabolism